Pyridoxal phosphate biosynthesis in Candidatus Nitricoxidivorans perseverans

Genome GCA_030246985.1 (Betaproteobacteria); 3 of 8 orthologous groups present.

- dxs, Deoxyxylulose-5-phosphate synthase (COG1154; EC 2.2.1.7): OHM77_12725 (WIM05526.1, 614 aa)
- pdxA, 4-hydroxy-L-threonine phosphate dehydrogenase PdxA (COG1995; EC 1.1.1.262): OHM77_06460 (WIM06902.1, 313 aa)
- pdxJ, Pyridoxine 5'-phosphate synthase PdxJ (COG0854; EC 2.6.99.2): OHM77_03265 (WIM06321.1, 251 aa)
Not found in this genome: PdxB (COG1052), pdxK (COG2240), pdxH (COG0259), SNZ1 (COG0214), SNZ2 (COG0311)
